Citrate cycle (TCA cycle) in Bacteroides faecalis
Subsystem of 2447885.3 (emmamglass/ProbioticsAndWomensHealth), a genome-scale metabolic model of Bacteroides faecalis. It holds 11 reactions and 19 genes.
The model file names no subsystems; reactions are grouped by the subsystem or pathway that their identifiers have in BiGG, VMH, KEGG or MetaCyc, so a group may be only a fragment of its pathway.
The model names genes by KEGG entries, such as scc:Spico_1310. These are probably homologs, not this organism's own genes.

1. Pyruvic Carboxylase, EC 6.4.1.1
   ATP + Pyruvate + H2CO3 -> ADP + Phosphate + Oxaloacetate + H+  (cytosol)
   Genes: scc:Spico_1310 or bcac:CGC64_16720 or btho:Btheta7330_02827 or hcp:HCN_1089

2. Malate Dehydrogenase (Nad), EC 1.1.1.299, 1.1.1.37
   L-Malate + NAD <-> NADH + Oxaloacetate + H+  (cytosol)
   Genes: bxy:BXY_17090 or bth:BT_3911

3. Citrate Synthase, EC 2.3.3.1, 2.3.3.16, 2.3.3.3
   H2O + Acetyl-CoA + Oxaloacetate -> CoA + H+ + Citrate  (cytosol)
   Genes: btho:Btheta7330_00973

4. Aconitate Hydratase, EC 4.2.1.3, 4.2.1.4
   Citrate <-> H2O + cis-Aconitate  (cytosol)
   Genes: bcac:CGC64_18225 or hyf:DTO96_101282

5. Aconitate Hydratase, Cytoplasmic, Putative / Citrate Hydro-Lyase/Aconitase, Putative, EC 4.2.1.3
   cis-Aconitate + H2O <-> Isocitrate  (cytosol)
   Genes: bcac:CGC64_18225 or hyf:DTO96_101282

6. Isocitrate:Nadp+ Oxidoreductase, EC 1.1.1.42
   NADP + Isocitrate <-> NADPH + H+ + Oxalosuccinate  (cytosol)
   Genes: bxy:BXY_12320

7. IDH (ambiguous), EC 1.1.1.42, 4.1.1.-
   Oxalosuccinate + H+ -> CO2 + 2-Oxoglutarate  (cytosol)
   Genes: bxy:BXY_12320

8. Complex_II, EC 1.3.5.1
   Succinate + Q <-> QH2 + Fumarate  (cytosol)
   Genes: bth:BT_3053 or caba:SBC2_75270 or bcel:BcellWH2_03005 or bxy:BXY_21330

9. Fumarate Hydratase, EC 4.2.1.2
   L-Malate <-> H2O + Fumarate  (cytosol)
   Genes: bth:BT_2256

10. Succinate Thiokinase, EC 6.2.1.5
   ATP + CoA + Succinate <-> ADP + Phosphate + Succinyl-CoA  (cytosol)
   Genes: bcel:BcellWH2_04951 or bcel:BcellWH2_04952 or bcac:CGC64_13280

11. 2-oxoacid dehydrogenase family protein, EC 2.3.1.61
   Succinyl-CoA + Dihydrolipoamide-E <-> S-Succinyldihydrolipoamide-E + CoA  (cytosol)
   Genes: bth:BT_0311